UDP-alpha-D-glucuronate biosynthesis in Corynebacterium urealyticum DSM 7109

Class: Nucleotide-sugar biosynthesis. Proteins placed by automatic annotation (unreviewed entries).

Sub-pathway: UDP-alpha-D-glucuronate from UDP-alpha-D-glucose
Step 1 of 1: UDP-glucose 6-dehydrogenase (EC 1.1.1.22). Genes: cu1836 (B1VHZ5)
  UDP-alpha-D-glucose + 2 NAD(+) + H2O = UDP-alpha-D-glucuronate + 2 NADH + 3 H(+) [RHEA:23596]
